Target: UTP18
Organism: Homo sapiens
Evidence: text mining, prediction, high-throughput screens or automatic expansion of pathway diagrams; not curated as such by hand
Identifier: Q9Y5J1
Protein name: U3 small nucleolar RNA-associated protein 18 homolog

Text-mined or predicted regulation:
- Transcription factors without a cited paper, each regulates transcription of UTP18: CEBPA, CTCF, E2F4, EGR1, ETS1, FOS, FOXA1, GATA3, HNF4A, MITF, STAT1, TFAP2C [PAZAR, DoRothEA confidence D]; EP300, NRF1, USF1 [ENCODE-proximal]; GLYR1 [ReMap, DoRothEA confidence D]
- Phosphorylation at Ser121 by CSNK2A1 [PhosphoNetworks]
- Phosphorylation at Ser124 by CSNK2A1 [PhosphoNetworks]
- Phosphorylation at Thr204 by CSNK2A1 [PhosphoNetworks]
- Phosphorylation at Ser205 by CSNK2A1 [PhosphoNetworks]
- Phosphorylation at Ser206 by CSNK2A1 [PhosphoNetworks]
- Phosphorylation at Ser210 by CSNK2A1 [PhosphoNetworks]